Organism: Candidatus Pantoea carbekii. Proteins placed by automatic annotation (unreviewed entries).

Sub-pathway: L-proline from L-glutamate 5-semialdehyde
Step 1 of 1: pyrroline-5-carboxylate reductase (EC 1.5.1.2). Genes: proC (HHS_08130, U3U9U6)
  L-proline + NADP(+) = (S)-1-pyrroline-5-carboxylate + NADPH + 2 H(+) [RHEA:14109]
  L-proline + NAD(+) = (S)-1-pyrroline-5-carboxylate + NADH + 2 H(+) [RHEA:14105]

Pathway: L-proline biosynthesis (amino-acid biosynthesis) in Candidatus Pantoea carbekii.
